Cofactor and Prosthetic Group Biosynthesis in Thermogemmatispora carboxidivorans PM5
Subsystem of EMBL GEMs Thermogemmatispora carboxidivorans PM5, a genome-scale metabolic model of Thermogemmatispora carboxidivorans PM5. It holds 130 reactions and 105 genes.
The model file names no subsystems; reactions are grouped by the subsystem or pathway that their identifiers have in BiGG, VMH, KEGG or MetaCyc, so a group may be only a fragment of its pathway.

reaction | equation | compartment | EC | gene rule | PMID
ADCL: 4-aminobenzoate synthase | 4-amino-4-deoxychorismate => 4-Aminobenzoate + H+ + Pyruvate | cytosol | 4.1.3.38 | WP_052887587.1 | -
DHPS2: Dihydropteroate synthase | 4-Aminobenzoate + 6-hydroxymethyl-dihydropterin pyrophosphate => Dihydropteroate + Diphosphate | cytosol | 2.5.1.15 | WP_052888642.1 | -
DHFS: Dihydrofolate synthase | ATP + Dihydropteroate + L-Glutamate => ADP + 7,8-Dihydrofolate + H+ + Phosphate | cytosol | 6.3.2.17 | WP_052888642.1 or WP_081838609.1 | -
DHFR: Dihydrofolate reductase | 7,8-Dihydrofolate + H+ + NADPH <=> NADP+ + 5,6,7,8-Tetrahydrofolate | cytosol | 1.5.1.3 | - | -
DXPS: 1-deoxy-D-xylulose 5-phosphate synthase | Glyceraldehyde 3-phosphate + H+ + Pyruvate => CO2 + 1-deoxy-D-xylulose 5-phosphate | cytosol | 2.2.1.7 | WP_052888605.1 | -
DXPRIi: 1-deoxy-D-xylulose reductoisomerase | 1-deoxy-D-xylulose 5-phosphate + H+ + NADPH => 2-C-methyl-D-erythritol 4-phosphate + NADP+ | cytosol | 1.1.1.267 | WP_052891400.1 | -
MEPCT: 2-C-methyl-D-erythritol 4-phosphate cytidylyltransferase | 2-C-methyl-D-erythritol 4-phosphate + CTP + H+ => 4-(cytidine 5'-diphospho)-2-C-methyl-D-erythritol + Diphosphate | cytosol | 2.7.7.60 | WP_052888073.1 or WP_081838921.1 | -
CDPMEK: 4-(cytidine 5'-diphospho)-2-C-methyl-D-erythritol kinase | 4-(cytidine 5'-diphospho)-2-C-methyl-D-erythritol + ATP => 2-phospho-4-(cytidine 5'-diphospho)-2-C-methyl-D-erythritol + ADP + H+ | cytosol | 2.7.1.148 | WP_081838467.1 | -
MECDPS: 2-C-methyl-D-erythritol 2,4-cyclodiphosphate synthase | 2-phospho-4-(cytidine 5'-diphospho)-2-C-methyl-D-erythritol => 2-C-methyl-D-erythritol 2,4-cyclodiphosphate + CMP | cytosol | 4.6.1.12 | WP_052888074.1 | -
MECDPDH2: 2C-methyl-D-erythritol 2,4 cyclodiphosphate dehydratase | 2-C-methyl-D-erythritol 2,4-cyclodiphosphate + NADH => 1-hydroxy-2-methyl-2-(E)-butenyl 4-diphosphate + H2O + NAD+ | cytosol | - | WP_052888613.1 | -
DMPPS: 1-hydroxy-2-methyl-2-(E)-butenyl 4-diphosphate reductase (dmpp) | H+ + 1-hydroxy-2-methyl-2-(E)-butenyl 4-diphosphate + NADH => Dimethylallyl diphosphate + H2O + NAD+ | cytosol | 1.17.1.2 | WP_052891193.1 or WP_081838488.1 | -
DMATT: Dimethylallyltranstransferase | Dimethylallyl diphosphate + Isopentenyl diphosphate => Geranyl diphosphate + Diphosphate | cytosol | 2.5.1.1 | WP_052888640.1 or WP_081838539.1 | -
GRTT: Geranyltranstransferase | Geranyl diphosphate + Isopentenyl diphosphate => Farnesyl diphosphate + Diphosphate | cytosol | 2.5.1.10 | WP_052890433.1 or WP_081838539.1 | -
HEMEOS: Heme O synthase | Farnesyl diphosphate + H2O + Protoheme => Heme O + Diphosphate | cytosol | 2.5.1.- | WP_081839100.1 | -
OCTDPS: Octaprenyl pyrophosphate synthase | Farnesyl diphosphate + 5 Isopentenyl diphosphate => All-trans-Octaprenyl diphosphate + 5 Diphosphate | cytosol | 2.5.1.90 | WP_081838539.1 | -
DHNAOT: 1,4-dihydroxy-2-naphthoate octaprenyltransferase | 1,4-Dihydroxy-2-naphthoate + All-trans-Octaprenyl diphosphate => 2-Demethylmenaquinone 8 + CO2 + H+ + Diphosphate | cytosol | - | WP_052888843.1 | -
AMMQT8_2: S-adenosylmethione:2-demethylmenaquinone methyltransferase | 2-Demethylmenaquinone 8 + S-Adenosyl-L-methionine => S-Adenosyl-L-homocysteine + H+ + Menaquinone 8 | cytosol | - | WP_052890701.1 | -
ASPO4: L-aspartate oxidase | L-Aspartate + Menaquinone 8 => H+ + Iminoaspartate + Menaquinol 8 | cytosol | - | WP_052889204.1 | -
QULNS: Quinolinate synthase | Dihydroxyacetone phosphate + Iminoaspartate => 2 H2O + Phosphate + Quinolinate | cytosol | 2.5.1.72 | WP_052889202.1 | -
NNDPR: Nicotinate-nucleotide diphosphorylase (carboxylating) | 2 H+ + 5-Phospho-alpha-D-ribose 1-diphosphate + Quinolinate => CO2 + Nicotinate D-ribonucleotide + Diphosphate | cytosol | 2.4.2.19 | WP_052889203.1 | -
DHNAOT4: 1,4-dihydroxy-2-naphthoate octaprenyltransferase | 1,4-Dihydroxy-2-naphthoate + H+ + All-trans-Octaprenyl diphosphate => 2-Demethylmenaquinol 8 + CO2 + Diphosphate | cytosol | 2.5.1.74 | WP_052888843.1 or WP_081839002.1 | -
AMMQLT8: S-adenosylmethione:2-demthylmenaquinole methyltransferase (menaquinone 8) | 2-Demethylmenaquinol 8 + S-Adenosyl-L-methionine => S-Adenosyl-L-homocysteine + H+ + Menaquinol 8 | cytosol | 2.1.1.163 | WP_052890701.1 | -
UDCPDPS: Undecaprenyl diphosphate synthase | Farnesyl diphosphate + 8 Isopentenyl diphosphate => 8 Diphosphate + Undecaprenyl diphosphate | cytosol | 2.5.1, 2.5.1.31, 2.5.1. | WP_081838602.1 | -
IPDPS: 1-hydroxy-2-methyl-2-(E)-butenyl 4-diphosphate reductase (ipdp) | H+ + 1-hydroxy-2-methyl-2-(E)-butenyl 4-diphosphate + NADH => H2O + Isopentenyl diphosphate + NAD+ | cytosol | 1.17.1.2 | WP_052891193.1 or WP_081838488.1 | -
PDX5PS: Pyridoxine 5'-phosphate synthase | 1-deoxy-D-xylulose 5-phosphate + NAD+ + O-Phospho-4-hydroxy-L-threonine => CO2 + H+ + 2 H2O + NADH + Pyridoxine 5'-phosphate + Phosphate | cytosol | - | - | -
PDX5POi: Pyridoxine 5'-phosphate oxidase | O2 + Pyridoxine 5'-phosphate => Hydrogen peroxide + Pyridoxal 5'-phosphate | cytosol | 1.4.3.5 | WP_052890626.1 | -
ALATA_D2: D-alanine transaminase | D-Alanine + Pyridoxal 5'-phosphate => Pyridoxamine 5'-phosphate + Pyruvate | cytosol | - | WP_052888635.1 | -
HYPOE: Hypothetical enyme | H2O + Pyridoxamine 5'-phosphate => Phosphate + Pyridoxamine | cytosol | 3.1.3.74 | WP_052887839.1 | -
PYDAMK: Pyridoxamine kinase | ATP + Pyridoxamine => ADP + H+ + Pyridoxamine 5'-phosphate | cytosol | 2.7.1.35 | - | -
PYAM5PO: Pyridoxamine 5'-phosphate oxidase | H2O + O2 + Pyridoxamine 5'-phosphate => Hydrogen peroxide + Ammonium + Pyridoxal 5'-phosphate | cytosol | 1.4.3.5 | WP_052890626.1 | -
ALATA_L2: Alanine transaminase | L-Alanine + Pyridoxal 5'-phosphate => Pyridoxamine 5'-phosphate + Pyruvate | cytosol | - | WP_052888635.1 | -
PDXPP: Pyridoxine 5-phosphate phosphatase | H2O + Pyridoxine 5'-phosphate => Phosphate + Pyridoxine | cytosol | 3.1.3.74 | WP_052887839.1 or WP_052888294.1 | -
THZPSN: Thiazole phosphate synthesis | ATP + L-Cysteine + 1-deoxy-D-xylulose 5-phosphate + L-Tyrosine => 4-Methyl-5-(2-phosphoethyl)-thiazole + L-Alanine + AMP + CO2 + H+ + H2O + Diphosphate + 4-Hydroxy-benzyl alcohol | cytosol | - | WP_052889565.1 or WP_052889567.1 | -
TMPPP: Thiamine-phosphate diphosphorylase | 2-Methyl-4-amino-5-hydroxymethylpyrimidine diphosphate + 4-Methyl-5-(2-phosphoethyl)-thiazole + H+ => Diphosphate + Thiamin monophosphate | cytosol | 2.5.1.3 | WP_052889566.1 or WP_052889808.1 or WP_052889810.1 | -
TMPK: Thiamine-phosphate kinase | ATP + Thiamin monophosphate => ADP + Thiamine diphosphate | cytosol | 2.7.4.16 | WP_052889807.1 | -
AMPMS2: 4-amino-2-methyl-5-phosphomethylpyrimidine synthetase | 5-amino-1-(5-phospho-D-ribosyl)imidazole + H2O + NAD+ => 4-Amino-2-methyl-5-phosphomethylpyrimidine + 2 Formate + 3 H+ + NADH | cytosol | - | WP_052887907.1 | -
PMPK: Phosphomethylpyrimidine kinase | 4-Amino-2-methyl-5-phosphomethylpyrimidine + ATP => 2-Methyl-4-amino-5-hydroxymethylpyrimidine diphosphate + ADP | cytosol | 2.7.4.7 | WP_052889810.1 | -
ASP1DC: Aspartate 1-decarboxylase | L-Aspartate + H+ => Beta-Alanine + CO2 | cytosol | 4.1.1.15 | WP_052891238.1 or WP_081838958.1 | -
PANTS: Pantothenate synthase | Beta-Alanine + ATP + (R)-Pantoate => AMP + H+ + (R)-Pantothenate + Diphosphate | cytosol | 6.3.2.1 | WP_052890144.1 or WP_052891243.1 or WP_081838968.1 | -
PNTK: Pantothenate kinase | ATP + (R)-Pantothenate => D-4'-Phosphopantothenate + ADP + H+ | cytosol | 2.7.1.33 | WP_052891254.1 | -
PPNCL2: Phosphopantothenate-cysteine ligase | D-4'-Phosphopantothenate + CTP + L-Cysteine => N-((R)-4-Phosphopantothenoyl)-L-cysteine + CMP + H+ + Diphosphate | cytosol | 6.3.2.5 | WP_052889441.1 or WP_081839111.1 | -
PPCDC: Phosphopantothenoylcysteine decarboxylase | N-((R)-4-Phosphopantothenoyl)-L-cysteine + H+ => CO2 + Pantetheine 4'-phosphate | cytosol | 4.1.1.36 | WP_052889441.1 or WP_081839111.1 | -
PTPATi: Pantetheine-phosphate adenylyltransferase | ATP + H+ + Pantetheine 4'-phosphate => Dephospho-CoA + Diphosphate | cytosol | 2.7.7.3 | WP_052890842.1 | -
DPCOAK: Dephospho-CoA kinase | ATP + Dephospho-CoA => ADP + CoA + H+ | cytosol | 2.7.1.24 | WP_052889049.1 | -
ASPO3: L-aspartate oxidase | L-Aspartate + Ubiquinone-8 => H+ + Iminoaspartate + Ubiquinol-8 | cytosol | - | WP_052889204.1 | -
ASPO5: L-aspartate oxidase | L-Aspartate + Fumarate => H+ + Iminoaspartate + Succinate | cytosol | 1.5.99 | WP_052889204.1 | -
ASPO6: L-aspartate oxidase | L-Aspartate + O2 => H+ + Hydrogen peroxide + Iminoaspartate | cytosol | 1.4.3.16 | WP_052889204.1 | -
BTS3r: Biotin synthase | Dethiobiotin + 2 Sulfur <=> Biotin + Hydrogen sulfide | cytosol | 2.8.1.6 | - | -
CPMPS: Cyclic pyranopterin monophosphate synthase | GTP + H2O => Cyclic pyranopterin monophosphate + Diphosphate | cytosol | 4.1.99.18 | (WP_052889126.1 and WP_052890360.1) or (WP_052890360.1 and WP_081838525.1) | -
MPTS: Molybdopterin synthase | Cyclic pyranopterin monophosphate + Cu2+ + 2 MoaD Protein with thiocarboxylate => 5 H+ + 2 MoaD Protein with carboxylate + Molybdopterin | cytosol | - | - | -
MPTSS: Molybdopterin synthase sulfurylase | ATP + H+ + MoaD Protein with carboxylate => MoaD Protein with bound AMP + Diphosphate | cytosol | - | WP_052888730.1 | -
MOADSUx: MoaD sulfuration (nadh, assumed) | IscS with bound sulfur + MoaD Protein with bound AMP + NADH => AMP + IscS sulfur acceptor protein + MoaD Protein with thiocarboxylate + NAD+ | cytosol | - | - | -
ICYSDS: ISC Cysteine desulfuration | L-Cysteine + IscS sulfur acceptor protein => L-Alanine + IscS with bound sulfur | cytosol | - | WP_052889178.1 or WP_052889791.1 | -
I2FE2SR: ISC [2Fe-2S] regeneration | [2Fe-1S] desulfurated iron-sulfur cluster + IscS with bound sulfur + IscU scaffold protein => 4 H+ + IscS sulfur acceptor protein + IscU with bound [2Fe-2S] cluster | cytosol | - | (WP_052889178.1 and WP_052891086.1) or (WP_052889791.1 and WP_052891086.1) | -
I2FE2SS2: ISC [2Fe-2S] Synthesis II | FADH2 + 2 Fe2+ + 2 IscS with bound sulfur + IscU with bound [2Fe-2S] cluster => FAD + 6 H+ + 2 IscS sulfur acceptor protein + IscU with two bound [2Fe-2S] clusters | cytosol | - | WP_052889791.1 and WP_052891086.1 | -
I4FE4SR: ISC [4Fe-4S] Reduction | FADH2 + 2 H+ + IscU with two bound [2Fe-2S] clusters => FAD + IscU with bound [4Fe-4S] cluster | cytosol | - | WP_052891086.1 or (WP_052889791.1 and WP_052891086.1) | -
I4FE4ST: ISC [4Fe-4S] Transfer | 4 H+ + IscU with bound [4Fe-4S] cluster => [4Fe-4S] iron-sulfur cluster + IscU scaffold protein | cytosol | - | (WP_052888707.1 and WP_052891086.1) or (WP_052889791.1 and WP_052891086.1) | -
LIPOS: Lipoate synthase | [4Fe-4S] iron-sulfur cluster + 2 S-Adenosyl-L-methionine + H+ + NAD+ + Octanoate (protein bound) => [2Fe-2S] iron-sulfur cluster + 2 5'-Deoxyadenosine + 2 Fe2+ + Lipoate (protein bound) + 2 L-Methionine + NADH | cytosol | - | WP_052888008.1 | -
BTS5: Biotin synthase | [2Fe-2S] iron-sulfur cluster + S-Adenosyl-L-methionine + Dethiobiotin => [2Fe-1S] desulfurated iron-sulfur cluster + Biotin + 5'-Deoxyadenosine + H+ + L-Methionine | cytosol | - | - | -
5DOAN: 5'-deoxyadenosine nuclosidase | 5'-Deoxyadenosine + H2O => 5'-deoxyribose + Adenine | cytosol | - | WP_052890422.1 | -
FCLT: Ferrochelatase | Fe2+ + Protoporphyrin => 2 H+ + Protoheme | cytosol | 4.99.1.1 | - | -
SHCHF: Sirohydrochlorin ferrochelatase | Fe2+ + Sirohydrochlorin => 3 H+ + Siroheme | cytosol | 4.99.1.4 | WP_052889649.1 | -
I2FE2ST: ISC [2Fe-2S] Transfer | 4 H+ + IscU with bound [2Fe-2S] cluster => [2Fe-2S] iron-sulfur cluster + IscU scaffold protein | cytosol | - | (WP_052888707.1 and WP_052891086.1) or (WP_052889791.1 and WP_052891086.1) | -
MPTAT: Molybdopterin adenylyltransferase | ATP + H+ + Molybdopterin => Adenylated molybdopterin + Diphosphate | cytosol | 2.7.7.75 | WP_052890687.1 | -
BMOCOS: Bis-molybdenum cofactor synthase | Molybdenum cofactor + Adenylated molybdopterin => AMP + Bis-molybdenum cofactor + Cu2+ | cytosol | - | WP_052888172.1 | -
BMOGDS1: Bis-molybdopterin guanine dinucleotide synthase (single GDP) | Bis-molybdenum cofactor + GTP + H+ => Bis-molybdopterin mono-guanine dinucleotide + Diphosphate | cytosol | - | WP_081838882.1 | -
BMOGDS2: Bis-molybdopterin guanine dinucleotide synthase | Bis-molybdopterin mono-guanine dinucleotide + GTP + H+ => Bis-molybdopterin guanine dinucleotide + Diphosphate | cytosol | - | WP_081838882.1 | -
MOCOS: Molybdenum cofactor synthase | 2 H+ + Molybdate + Adenylated molybdopterin => AMP + Cu2+ + H2O + Molybdenum cofactor | cytosol | - | WP_052888172.1 | -
DB4PS: 3,4-Dihydroxy-2-butanone-4-phosphate synthase | D-Ribulose 5-phosphate => 3,4-dihydroxy-2-butanone 4-phosphate + Formate + H+ | cytosol | 4.1.99.12 | WP_081838950.1 | -
RBFSa: Riboflavin synthase | 4-(1-D-Ribitylamino)-5-aminouracil + 3,4-dihydroxy-2-butanone 4-phosphate => 6,7-Dimethyl-8-(1-D-ribityl)lumazine + 2 H2O + Phosphate | cytosol | 2.5.1.78 | - | -
RBFSb: Riboflavin synthase | 2 6,7-Dimethyl-8-(1-D-ribityl)lumazine => 4-(1-D-Ribitylamino)-5-aminouracil + Riboflavin | cytosol | 2.5.1.9 | WP_052890412.1 or WP_052890413.1 | -
RBFK: Riboflavin kinase | ATP + Riboflavin => ADP + FMN + H+ | cytosol | 2.7.1.26 | WP_052889922.1 | -
FMNAT: FMN adenylyltransferase | ATP + FMN + H+ => FAD + Diphosphate | cytosol | 2.7.7.2 | WP_052889922.1 | -
FMNRx: FMN reductase | FMN + H+ + NADH => Reduced FMN + NAD+ | cytosol | 1.5.1.42 | WP_052888596.1 | -
E4PD: Erythrose 4-phosphate dehydrogenase | D-Erythrose 4-phosphate + H2O + NAD+ <=> 4-Phospho-D-erythronate + 2 H+ + NADH | cytosol | 1.2.1.72 | WP_052891233.1 | -
PERD: Erythronate 4-phosphate (4per) dehydrogenase | 4-Phospho-D-erythronate + NAD+ <=> H+ + NADH + 2-Oxo-3-hydroxy-4-phosphobutanoate | cytosol | 1.1.1.290 | WP_081838550.1 | -
OHPBAT: O-Phospho-4-hydroxy-L-threonine:2-oxoglutarate aminotransferase | L-Glutamate + 2-Oxo-3-hydroxy-4-phosphobutanoate <=> 2-Oxoglutarate + O-Phospho-4-hydroxy-L-threonine | cytosol | 2.6.1.52 | - | -
FADRx: FAD reductase | FAD + H+ + NADH => FADH2 + NAD+ | cytosol | 1.5.1.45 | WP_052888829.1 | -
GDPDPK: GDP diphosphokinase | ATP + GDP => AMP + H+ + Guanosine 3',5'-bis(diphosphate) | cytosol | 2.7.6.5 | WP_081838362.1 or WP_081838363.1 | -
PPGPPDP: Guanosine-3',5'-bis(diphosphate) 3'-diphosphatase | H2O + Guanosine 3',5'-bis(diphosphate) => GDP + Diphosphate | cytosol | 3.1.7.2 | WP_081838362.1 | -
GTHOr: Glutathione oxidoreductase | Oxidized glutathione + H+ + NADPH <=> 2 Reduced glutathione + NADP+ | cytosol | 1.8.1.7 | WP_052888925.1 | -
FALGTHLs: Formaldehyde glutathione ligase (spontaneous) | Formaldehyde + Reduced glutathione <=> Hydroxymethylglutathione | cytosol | 4.4.1.22 | none (spontaneous) | -
FALDH2: Formaldehyde dehydrogenase | Hydroxymethylglutathione + NAD+ <=> S-Formylglutathione + H+ + NADH | cytosol | 1.1.1, 1.1.1.284 | WP_052888479.1 | -
SFGTHi: S-Formylglutathione hydralase | S-Formylglutathione + H2O => Formate + Reduced glutathione + H+ | cytosol | 3.1.2.12 | - | -
GTPCI: GTP cyclohydrolase I | GTP + H2O => 2-Amino-4-hydroxy-6-(erythro-1,2,3-trihydroxypropyl)dihydropteridine triphosphate + Formate + H+ | cytosol | 3.5.4.16 | WP_081838515.1 | -
DNTPPA: Dihydroneopterin triphosphate pyrophosphatase | 2-Amino-4-hydroxy-6-(erythro-1,2,3-trihydroxypropyl)dihydropteridine triphosphate + H2O => Dihydroneopterin monophosphate + H+ + Diphosphate | cytosol | 3.6.1.67 | - | -
DNMPPA: Dihydroneopterin monophosphate dephosphorylase | Dihydroneopterin monophosphate + H2O => Dihydroneopterin + Phosphate | cytosol | 3.6.1.- | WP_052887864.1 | -
DHNPA2r: Dihydroneopterin aldolase reversible | Dihydroneopterin <=> 6-hydroxymethyl dihydropterin + Glycolaldehyde | cytosol | 4.1.2.25 | WP_052889338.1 | -
HPPK2: 6-hydroxymethyl-dihydropterin pyrophosphokinase | 6-hydroxymethyl dihydropterin + ATP => 6-hydroxymethyl-dihydropterin pyrophosphate + AMP + H+ | cytosol | 2.7.6.3 | WP_081838646.1 | -
GTPCII2: GTP cyclohydrolase II (25drapp) | GTP + 3 H2O => 2,5-Diamino-6-(ribosylamino)-4-(3H)-pyrimidinone 5'-phosphate + Formate + 2 H+ + Diphosphate | cytosol | 3.5.4.25 | WP_081838950.1 | -
DHPPDA2: Diaminohydroxyphosphoribosylaminopryrimidine deaminase (25drapp) | 2,5-Diamino-6-(ribosylamino)-4-(3H)-pyrimidinone 5'-phosphate + H+ + H2O => 5-Amino-6-(5'-phosphoribosylamino)uracil + Ammonium | cytosol | 3.5.4.26 | WP_081838951.1 | -
APRAUR: 5-amino-6-(5-phosphoribosylamino)uracil reductase | 5-Amino-6-(5'-phosphoribosylamino)uracil + H+ + NADPH => 5-Amino-6-(5'-phosphoribitylamino)uracil + NADP+ | cytosol | 1.1.1.193 | WP_052888669.1 or WP_081838951.1 | -
PMDPHT: Pyrimidine phosphatase | 5-Amino-6-(5'-phosphoribitylamino)uracil + H2O => 4-(1-D-Ribitylamino)-5-aminouracil + Phosphate | cytosol | 3.1.3.- | - | -
GTPDPK: GTP diphosphokinase | ATP + GTP => AMP + Guanosine 3'-diphosphate 5'-triphosphate + H+ | cytosol | 2.7.6.5 | WP_081838362.1 or WP_081838363.1 | -
GTPDPDP: Guanosine-5'-triphosphate,3'-diphosphate diphosphatase | Guanosine 3'-diphosphate 5'-triphosphate + H2O => H+ + Phosphate + Guanosine 3',5'-bis(diphosphate) | cytosol | 3.6.1.40 | WP_052887909.1 | -
HETZK: Hydroxyethylthiazole kinase | 4-Methyl-5-(2-hydroxyethyl)-thiazole + ATP => 4-Methyl-5-(2-phosphoethyl)-thiazole + ADP + H+ | cytosol | 2.7.1.50 | WP_052889809.1 | -
HMPK1: Hydroxymethylpyrimidine kinase (ATP) | 4-Amino-5-hydroxymethyl-2-methylpyrimidine + ATP => 4-Amino-2-methyl-5-phosphomethylpyrimidine + ADP + H+ | cytosol | 2.7.1.49 | WP_052889810.1 | -
ICHORS: Isochorismate synthase | Chorismate <=> Isochorismate | cytosol | 5.4.4.2 | WP_081838658.1 | -
ICHORT: Isochorismatase | H2O + Isochorismate => 2,3-Dihydro-2,3-dihydroxybenzoate + Pyruvate | cytosol | 3.3.2.1 | - | -
DHBD: 2,3-dihydro-2,3-dihydroxybenzoate dehydrogenase | 2,3-Dihydro-2,3-dihydroxybenzoate + NAD+ <=> 2,3-Dihydroxybenzoate + H+ + NADH | cytosol | 1.3.1.28 | WP_052888729.1 | -
DHBSr: 2,3-dihydroxybenzoate adenylate synthase | 2,3-Dihydroxybenzoate + ATP => (2,3-Dihydroxybenzoyl)adenylate + Diphosphate | cytosol | 2.7.7.58 | - | -
ENTCS_1: Enterochelin synthase | 3 (2,3-Dihydroxybenzoyl)adenylate + 3 L-seryl-AMP => 6 AMP + Enterochelin + 6 H+ | cytosol | - | - | -
MOHMT: 3-methyl-2-oxobutanoate hydroxymethyltransferase | 3-Methyl-2-oxobutanoate + H2O + 5,10-Methylenetetrahydrofolate => 2-Dehydropantoate + 5,6,7,8-Tetrahydrofolate | cytosol | 2.1.2.11 | WP_052890143.1 | -
DPR: 2-dehydropantoate 2-reductase | 2-Dehydropantoate + H+ + NADPH => NADP+ + (R)-Pantoate | cytosol | 1.1.1.169 | WP_052888516.1 | -
NADDP: NAD diphosphatase | H2O + NAD+ => AMP + 2 H+ + NMN | cytosol | 3.6.1.9 | WP_081838607.1 or WP_081839110.1 | -
NMNAT: Nicotinamide-nucleotide adenylyltransferase | ATP + H+ + NMN => NAD+ + Diphosphate | cytosol | 2.7.7.18 | WP_081839150.1 | -
NADK: NAD kinase | ATP + NAD+ => ADP + H+ + NADP+ | cytosol | 2.7.1.23 | WP_081838476.1 | -
NADS1: NAD synthase (nh3) | ATP + Deamino-NAD+ + Ammonium => AMP + H+ + NAD+ + Diphosphate | cytosol | 6.3.1.5 | WP_052887614.1 | -
NMNR: Nmn hydrolysis | H2O + NMN => Phosphate + N Ribosylnicotinamide C11H15N2O5 | extracellular space | 3.1.3.5 | WP_052887626.1 | -
NNAM: Nicotinamidase | H2O + Nicotinamide => Nicotinate + Ammonium | cytosol | 3.5.1.19 | WP_052889926.1 or WP_081839250.1 | -
OCTNLL: Octanoate non-lipoylated apo domain ligase | ATP + H+ + Octanoate (n-C8:0) => AMP + Octanoate (protein bound) + Diphosphate | cytosol | - | WP_052887474.1 | -
PYDXK: Pyridoxal kinase | ATP + Pyridoxal => ADP + H+ + Pyridoxal 5'-phosphate | cytosol | 2.7.1.35 | - | -
RNMK: Ribosylnicotinamide kinase | ATP + N Ribosylnicotinamide C11H15N2O5 => ADP + H+ + NMN | cytosol | 2.7.1.22 | WP_052887392.1 | -
SERASr: (L-seryl)adenylate synthase | ATP + H+ + L-Serine <=> Diphosphate + L-seryl-AMP | cytosol | - | WP_052888712.1 | -
SUCBZS: O-succinylbenzoate-CoA synthase | 2-Succinyl-6-hydroxy-2,4-cyclohexadiene-1-carboxylate => H2O + O-Succinylbenzoate | cytosol | 4.2.1.113 | WP_052888919.1 | -
SUCBZL: O-succinylbenzoate-CoA ligase | ATP + CoA + O-Succinylbenzoate => AMP + Diphosphate + O-Succinylbenzoyl-CoA | cytosol | 6.2.1.26 | WP_052888918.1 | -
DHNCOAS: 1,4-dihydroxy-2-napthoyl-CoA synthase | H+ + O-Succinylbenzoyl-CoA => 1,4-dihydroxy-2-napthoyl-CoA + H2O | cytosol | - | WP_052888920.1 | -
DHNCOAT: 1,4-dihydroxy-2-napthoyl-CoA thioesterase | 1,4-dihydroxy-2-napthoyl-CoA + H2O => CoA + 1,4-Dihydroxy-2-naphthoate + H+ | cytosol | - | - | -
NPHS: Naphthoate synthase | O-Succinylbenzoyl-CoA => CoA + 1,4-Dihydroxy-2-naphthoate | cytosol | 4.1.3.36 | WP_052888920.1 | -
CPPPGO: Coproporphyrinogen oxidase (O2 required) | Coproporphyrinogen III + 2 H+ + O2 => 2 CO2 + 2 H2O + Protoporphyrinogen IX | cytosol | 1.3.3.3 | WP_081838991.1 | -
PPPGO: Protoporphyrinogen oxidase (aerobic) | 1.5 O2 + Protoporphyrinogen IX => 3 H2O + Protoporphyrin | cytosol | 1.3.3.4 | WP_052890008.1 | -
G1SAT: Glutamate-1-semialdehyde aminotransferase | L-Glutamate 1-semialdehyde <=> 5-Amino-4-oxopentanoate | cytosol | 5.4.3.8 | WP_052889653.1 | -
PPBNGS: Porphobilinogen synthase | 2 5-Amino-4-oxopentanoate => H+ + 2 H2O + Porphobilinogen | cytosol | 4.2.1.24 | WP_052889652.1 | -
HMBS: Hydroxymethylbilane synthase | H2O + 4 Porphobilinogen => Hydroxymethylbilane + 4 Ammonium | cytosol | 4.3.1.8 | WP_052889656.1 | -
UPP3S: Uroporphyrinogen-III synthase | Hydroxymethylbilane => H2O + Uroporphyrinogen III | cytosol | 4.2.1.75 | WP_052889648.1 | -
UPP3MT: Uroporphyrinogen methyltransferase | 2 S-Adenosyl-L-methionine + Uroporphyrinogen III => 2 S-Adenosyl-L-homocysteine + Dihydrosirohydrochlorin + H+ | cytosol | 2.1.1.107 | WP_052889648.1 or WP_052889649.1 | -
SHCHD2: Sirohydrochlorin dehydrogenase (NAD) | Dihydrosirohydrochlorin + NAD+ => H+ + NADH + Sirohydrochlorin | cytosol | 1.3.1.76 | WP_052889649.1 | -
UPPDC1: Uroporphyrinogen decarboxylase (uroporphyrinogen III) | 4 H+ + Uroporphyrinogen III => 4 CO2 + Coproporphyrinogen III | cytosol | 4.1.1.37 | WP_081838974.1 | -
GLUTRR: Glutamyl-tRNA reductase | L-Glutamyl-tRNA(Glu) + H+ + NADPH => L-Glutamate 1-semialdehyde + NADP+ + TRNA (Glu) | cytosol | 1.2.1.70 | WP_052889657.1 | -
GLUTRS: Glutamyl-tRNA synthetase | ATP + L-Glutamate + TRNA (Glu) => AMP + L-Glutamyl-tRNA(Glu) + Diphosphate | cytosol | 6.1.1.24 | WP_052891405.1 | -